3-deoxy-D-manno-octulosonate biosynthesis in Paenimyroides tangerinum

Class: Carbohydrate biosynthesis. Proteins placed by automatic annotation (unreviewed entries).

Sub-pathway: 3-deoxy-D-manno-octulosonate from D-ribulose 5-phosphate
Step 2 of 3: 3-deoxy-8-phosphooctulonate synthase (EC 2.5.1.55). Genes: EG240_15285 (A0A3P3W0G4)
  D-arabinose 5-phosphate + phosphoenolpyruvate + H2O = 3-deoxy-alpha-D-manno-2-octulosonate-8-phosphate + phosphate [RHEA:14053]
